EMBL GEMs Methyloligella halotolerans VKM B 2706: Folate Metabolism
Organism: Methyloligella halotolerans VKM B 2706
12 reactions and 7 genes.
The model file names no subsystems; reactions are grouped by the subsystem or pathway that their identifiers have in BiGG, VMH, KEGG or MetaCyc, so a group may be only a fragment of its pathway.

- NADPH + Folate → 7,8-Dihydrofolate + NADP+ in the cytosol. Folate reductase (EC 1.5.1.3), encoded by WP_069094172.1.
- Glycolaldehyde + H2O + NAD+ → Glycolate + 2 H+ + NADH in the cytosol. Glycolaldehyde dehydrogenase (EC 1.2.1.21), no gene assigned.
- 5,10-Methylenetetrahydrofolate + NADP+ ⇌ 5,10-Methenyltetrahydrofolate + NADPH in the cytosol. Methylenetetrahydrofolate dehydrogenase (NADP) (EC 1.5.1.5), encoded by WP_069095018.1.
- H2O + 5,10-Methenyltetrahydrofolate ⇌ 10-Formyltetrahydrofolate + H+ in the cytosol. Methenyltetrahydrofolate cyclohydrolase (EC 3.5.4.9), encoded by WP_069095018.1 or WP_069096057.1 or WP_083226809.1.
- H2O + 5,10-Methenyltetrahydrofolate → 5-Formyltetrahydrofolate + H+ in the cytosol. Tetrahydrofolate aminomethyltransferase (EC 2.1.2.10), encoded by WP_069093844.1.
- 5-Formyltetrahydrofolate + H+ → H2O + 5,10-Methenyltetrahydrofolate in the cytosol. Aminomethyltransferase (EC 2.1.2.10), encoded by WP_083226825.1.
- 5-Formyltetrahydrofolate + ATP → ADP + 5,10-Methenyltetrahydrofolate + Phosphate in the cytosol. 5 formethyltetrahydrofolate cyclo ligase (EC 6.3.3.2), encoded by WP_083226825.1.
- 5-Formyltetrahydrofolate + L-Glutamate + H+ → 5,6,7,8-Tetrahydrofolate + N-Formyl-L-glutamate in the cytosol. 5-Formyltetrahydrofolate (EC 2.1.2.5), no gene assigned.
- ATP + Formate + 5,6,7,8-Tetrahydrofolate → 10-Formyltetrahydrofolate + ADP + Phosphate in the cytosol. Formate-tetrahydrofolate ligase (EC 6.3.4.3), encoded by WP_069096057.1.
- 5,10-Methylenetetrahydrofolate + NAD+ → 5,10-Methenyltetrahydrofolate + NADH in the cytosol. Methylenetetrahydrofolate dehydrogenase  NAD (EC 1.5.1.15), encoded by WP_069095018.1.
- 2 H+ + 5,10-Methylenetetrahydrofolate + NADH → 5-Methyltetrahydrofolate + NAD+ in the cytosol. 5,10-methylenetetrahydrofolate reductase (NADH) (EC 1.5.1.20), encoded by WP_069094213.1.
- H+ + 5,10-Methylenetetrahydrofolate + NADH → 5-Methyltetrahydrofolate + NAD+ in the cytosol. 5,10-methylenetetrahydrofolate reductase (NADH) (EC 1.5.1.20), encoded by WP_069094213.1.

Genes: WP_069094172.1, WP_083226825.1, WP_069096057.1, WP_069095018.1, WP_083226809.1, WP_069094213.1, WP_069093844.1